Melanogenesis - Ursus americanus (American black bear)
KEGG pathway uar04916
Organism: Ursus americanus (American black bear) (Eukaryotes > Animals > Mammals > Carnivora)
Genes are placed on KEGG's reference pathway by orthology. The organism may not use every step.
Class: Organismal Systems > Endocrine system

Cutaneous melanin pigment plays a critical role in camouflage, mimicry, social communication, and protection against harmful effects of solar radiation. Melanogenesis is under complex regulatory control by multiple agents. The most important positive regulator of melanogenesis is the MC1 receptor with its ligands melanocortic peptides. MC1R activates the cyclic AMP (cAMP) response-element binding protein (CREB). Increased expression of MITF and its activation by phosphorylation (P) stimulate the transcription of tyrosinase (TYR), tyrosinase-related protein 1 (TYRP1), and dopachrome tautomerase (DCT), which produce melanin. Melanin synthesis takes place within specialized intracellular organelles named melanosomes. Melanin-containing melanosomes then move from the perinuclear region to the dendrite tips and are transferred to keratinocytes by a still not well-characterized mechanism.

Interactions and regulation (reference wiring, genes placed by orthology):
  GNAS/123803297 [GNAS] activates ADCY1 group (ADCY1, ADCY2, ADCY3, ADCY4, ADCY5, ADCY6, ADCY7, ADCY8, ADCY9).
  WNT2B group (WNT2B, WNT2, WNT3, WNT3A, WNT4, WNT5A, WNT5B, WNT6, WNT7A, WNT7B, WNT8B, WNT8A, WNT9B, WNT9A, WNT10B, WNT10A, WNT11, WNT16, WNT1) activates FZD2 group (FZD2, FZD3, FZD4, FZD8, FZD5, FZD6, FZD1, FZD7, FZD10, FZD9) by phosphorylation.
  FZD2 group activates GNAO1/GNAQ by phosphorylation.
  GNAO1/GNAQ activates DVL2/DVL1/DVL3 by phosphorylation.
  DVL2/DVL1/DVL3 inhibits GSK3B.
  GSK3B inhibits CTNNB1 by phosphorylation.
  CTNNB1 activates TCF7 group (TCF7, TCF7L1, TCF7L2, LEF1).
  TCF7 group induces expression of MITF.
  PRKACA/PRKACB activates the complex of EP300/CREBBP + CREB1 group (CREB1, CREB3L1, CREB3, CREB3L2, CREB3L3, CREB3L4) by phosphorylation.
  The complex of EP300/CREBBP + CREB1 group induces expression of MITF.
  KITLG activates KIT.
  KIT activates HRAS/KRAS/NRAS.
  HRAS/KRAS/NRAS activates RAF1.
  RAF1 activates MAP2K1/MAP2K2 by phosphorylation.
  MAP2K1/MAP2K2 activates MAPK1/MAPK3 by phosphorylation.
  MAPK1/MAPK3 activates MITF by phosphorylation.
  MITF induces expression of TYR, TYRP1 and DCT.
  EDN1 activates EDNRB.
  EDNRB activates GNAO1 group (GNAO1, GNAI3, GNAI1, GNAI2).
  GNAO1 group activates PLCB1 group (PLCB1, PLCB4, PLCB2, PLCB3).
  PLCB1 group is linked to CALM2 group (CALM2, CALML4, CALML3, CALML6, CALM1, CALM3, 123802291 [CALM]) via Calcium cation.
  PLCB1 group is linked to PRKCA/PRKCB/PRKCG via Diacylglycerol.
  CALM2 group activates CAMK2D group (CAMK2D, CAMK2A, CAMK2B, CAMK2G).
  PRKCA/PRKCB/PRKCG acts indirectly on PRKACA/PRKACB.
  PRKCB activates TYR by phosphorylation.

Genes:
  POMC (123799779): pro-opiomelanocortin [K05228]
  ASIP (123798248): agouti-signaling protein [K08725]
  123803297: neuroendocrine secretory protein 55 [K04632]
  GNAS (123803290): LOW QUALITY PROTEIN: guanine nucleotide-binding protein G(s) subunit alpha isoforms XLas-like [K04632]
  ADCY1 (123789481): adenylate cyclase type 1 [K08041; EC 4.6.1.1]
  ADCY2 (123791264): adenylate cyclase type 2 isoform X1 [K08042; EC 4.6.1.1]
  ADCY3 (123799951): adenylate cyclase type 3 [K08043; EC 4.6.1.1]
  ADCY4 (123795737): adenylate cyclase type 4 isoform X1 [K08044; EC 4.6.1.1]
  ADCY5 (123802178): adenylate cyclase type 5 [K08045; EC 4.6.1.1]
  ADCY6 (123794794): adenylate cyclase type 6 [K08046; EC 4.6.1.1]
  ADCY7 (123798393): adenylate cyclase type 7 isoform X1 [K08047; EC 4.6.1.1]
  ADCY8 (123801897): adenylate cyclase type 8 [K08048; EC 4.6.1.1]
  ADCY9 (123783548): adenylate cyclase type 9 [K08049; EC 4.6.1.1]
  PRKACA (123801768): cAMP-dependent protein kinase catalytic subunit alpha [K04345; EC 2.7.11.11]
  PRKACB (123795272): cAMP-dependent protein kinase catalytic subunit beta isoform X1 [K04345; EC 2.7.11.11]
  CREB1 (123798247): cyclic AMP-responsive element-binding protein 1 isoform X1 [K05870]
  CREB3L1 (123799579): cyclic AMP-responsive element-binding protein 3-like protein 1 [K09048]
  CREB3 (123781164): cyclic AMP-responsive element-binding protein 3 [K09048]
  CREB3L2 (123788905): cyclic AMP-responsive element-binding protein 3-like protein 2 [K09048]
  CREB3L3 (123796787): cyclic AMP-responsive element-binding protein 3-like protein 3 isoform X1 [K09048]
  CREB3L4 (123783374): cyclic AMP-responsive element-binding protein 3-like protein 4 [K09048]
  EP300 (123780918): histone acetyltransferase p300 isoform X1 [K04498; EC 2.3.1.48]
  CREBBP (123783593): CREB-binding protein isoform X1 [K04498; EC 2.3.1.48]
  MITF (123799137): microphthalmia-associated transcription factor isoform X1 [K09455]
  WNT1 (123794641): proto-oncogene Wnt-1 [K03209]
  WNT2B (123795067): protein Wnt-2b [K00182]
  WNT2 (123789031): protein Wnt-2 [K00182]
  WNT3 (123803212): proto-oncogene Wnt-3 [K00312]
  WNT3A (123797350): LOW QUALITY PROTEIN: protein Wnt-3a [K00312]
  WNT4 (123782322): protein Wnt-4 isoform X1 [K00408]
  WNT5A (123798771): protein Wnt-5a [K00444]
  WNT5B (123778248): protein Wnt-5b [K00444]
  WNT6 (123779462): protein Wnt-6 [K00445]
  WNT7A (123802020): protein Wnt-7a [K00572]
  WNT7B (123780840): protein Wnt-7b [K00572]
  WNT8B (123795867): protein Wnt-8b [K00714]
  WNT8A (123790582): protein Wnt-8a [K00714]
  WNT9B (123803160): protein Wnt-9b [K01064]
  WNT9A (123797351): protein Wnt-9a isoform X1 [K01064]
  WNT10B (123794643): protein Wnt-10b [K01357]
  WNT10A (123779460): protein Wnt-10a [K01357]
  WNT11 (123804241): protein Wnt-11 [K01384]
  WNT16 (123789562): protein Wnt-16 [K01558]
  FZD1 (123789304): frizzled-1 [K02432]
  FZD7 (123798210): frizzled-7 [K02432]
  FZD2 (123802992): frizzled-2 [K02235]
  FZD3 (123777397): frizzled-3 [K02329]
  FZD4 (123803840): frizzled-4 [K02354]
  FZD8 (123784863): frizzled-8 [K02375]
  FZD5 (123798254): frizzled-5 [K02375]
  FZD6 (123797814): frizzled-6 [K02376]
  FZD10 (123780512): frizzled-10 [K02842]
  FZD9 (123784748): frizzled-9 [K02842]
  GNAO1 (123798421): guanine nucleotide-binding protein G(o) subunit alpha isoform X1 [K04534]
  GNAQ (123781527): guanine nucleotide-binding protein G(q) subunit alpha isoform X1 [K04634]
  DVL2 (123792171): segment polarity protein dishevelled homolog DVL-2 isoform X1 [K02353]
  DVL1 (123796097): segment polarity protein dishevelled homolog DVL-1 isoform X1 [K02353]
  DVL3 (123778942): segment polarity protein dishevelled homolog DVL-3 isoform X1 [K02353]
  GSK3B (123784023): glycogen synthase kinase-3 beta isoform X1 [K03083; EC 2.7.11.26]
  CTNNB1 (123792803): catenin beta-1 [K02105]
  TCF7 (123790349): transcription factor 7 isoform X1 [K02620]
  TCF7L1 (123799645): LOW QUALITY PROTEIN: transcription factor 7-like 1 [K04490]
  TCF7L2 (123795969): transcription factor 7-like 2 isoform X1 [K04491]
  LEF1 (123793375): lymphoid enhancer-binding factor 1 isoform X1 [K04492]
  KITLG (123780489): kit ligand isoform X1 [K05461]
  KIT (123803989): mast/stem cell growth factor receptor Kit isoform X1 [K05091; EC 2.7.10.1]
  HRAS (123775506): GTPase HRas isoform X1 [K02833]
  KRAS (123801699): GTPase KRas isoform X1 [K07827]
  NRAS (123795037): GTPase NRas [K07828]
  RAF1 (123802053): RAF proto-oncogene serine/threonine-protein kinase isoform X1 [K04366; EC 2.7.11.1]
  MAP2K1 (123800861): dual specificity mitogen-activated protein kinase kinase 1 isoform X1 [K04368; EC 2.7.12.2]
  MAP2K2 (123796818): dual specificity mitogen-activated protein kinase kinase 2 [K04369; EC 2.7.12.2]
  MAPK1 (123795639): mitogen-activated protein kinase 1 [K04371; EC 2.7.11.24]
  MAPK3 (123784602): mitogen-activated protein kinase 3 [K04371; EC 2.7.11.24]
  TYR (123792343): tyrosinase [K00505; EC 1.14.18.1]
  TYRP1 (123781257): 5,6-dihydroxyindole-2-carboxylic acid oxidase [K00506; EC 1.14.18.-]
  DCT (123801147): L-dopachrome tautomerase [K01827; EC 5.3.3.12]
  EDN1 (123801589): endothelin-1 [K16366]
  EDNRB (123801077): LOW QUALITY PROTEIN: endothelin receptor type B [K04198]
  GNAI3 (123795104): guanine nucleotide-binding protein G(i) subunit alpha-3 [K04630]
  GNAI1 (123789354): guanine nucleotide-binding protein G(i) subunit alpha-1 [K04630]
  GNAI2 (123798684): guanine nucleotide-binding protein G(i) subunit alpha-2 [K04630]
  PLCB1 (123799710): 1-phosphatidylinositol 4,5-bisphosphate phosphodiesterase beta-1 isoform X1 [K05858; EC 3.1.4.11]
  PLCB4 (123799736): 1-phosphatidylinositol 4,5-bisphosphate phosphodiesterase beta-4 [K05858; EC 3.1.4.11]
  PLCB2 (123804253): 1-phosphatidylinositol 4,5-bisphosphate phosphodiesterase beta-2 isoform X1 [K05858; EC 3.1.4.11]
  PLCB3 (123778465): 1-phosphatidylinositol 4,5-bisphosphate phosphodiesterase beta-3 [K05858; EC 3.1.4.11]
  CALM2 (123785908): calmodulin-2 [K02183]
  CALML4 (123800842): calmodulin-like protein 4 isoform X1 [K02183]
  123802291: calmodulin-like [K02183]
  CALML3 (123802321): calmodulin-like protein 3 [K02183]
  CALML6 (123796079): calmodulin-like protein 6 [K02183]
  CALM1 (123798898): calmodulin-1 [K02183]
  CALM3 (123778741): calmodulin-3 [K02183]
  CAMK2D (123793341): calcium/calmodulin-dependent protein kinase type II subunit delta isoform X1 [K04515; EC 2.7.11.17]
  CAMK2A (123803651): calcium/calmodulin-dependent protein kinase type II subunit alpha isoform X1 [K04515; EC 2.7.11.17]
  CAMK2B (123789460): calcium/calmodulin-dependent protein kinase type II subunit beta isoform X1 [K04515; EC 2.7.11.17]
  CAMK2G (123782837): calcium/calmodulin-dependent protein kinase type II subunit gamma isoform X1 [K04515; EC 2.7.11.17]
  PRKCA (123803224): protein kinase C alpha type isoform X1 [K02677; EC 2.7.11.13]
  PRKCB (123778823): protein kinase C beta type isoform X1 [K19662; EC 2.7.11.13]
  PRKCG (123786995): protein kinase C gamma type [K19663; EC 2.7.11.13]

Compounds on the reference map, across all species:
Calcium cation; L-Tyrosine; Diacylglycerol; 3',5'-Cyclic AMP; D-myo-Inositol 1,4,5-trisphosphate; Melanin

Related pathways:
  Tyrosine metabolism; MAPK signaling pathway; Wnt signaling pathway; Melanoma
